XMP biosynthesis via salvage pathway in Klebsiella pneumoniae subsp. pneumoniae HS11286

Class: Purine metabolism. Proteins placed by automatic annotation (unreviewed entries).

Sub-pathway: XMP from xanthine
Step 1 of 1: xanthine phosphoribosyltransferase (EC 2.4.2.22); hypoxanthine phosphoribosyltransferase (EC 2.4.2.8). Genes: gpt (KPHS_09760, A0A0H3GSB1)
  XMP + diphosphate = xanthine + 5-phospho-alpha-D-ribose 1-diphosphate [RHEA:10800]
  IMP + diphosphate = hypoxanthine + 5-phospho-alpha-D-ribose 1-diphosphate [RHEA:17973]
  GMP + diphosphate = guanine + 5-phospho-alpha-D-ribose 1-diphosphate [RHEA:25424]
